One subsystem of EMBL GEMs Serinicoccus marinus DSM 15273, a genome-scale metabolic model of Serinicoccus marinus DSM 15273: 24 reactions and 31 genes.
The model file names no subsystems; reactions are grouped by the subsystem or pathway that their identifiers have in BiGG, VMH, KEGG or MetaCyc, so a group may be only a fragment of its pathway.

- Ethanol + NADP+ <=> Acetaldehyde + H+ + NADPH in the cytosol. Alcohol dehydrogenase (ethanol, NADP) (EC 1.1.1.1, 1.1.1.184, 1.1.1.2), encoded by WP_022924621.1 or WP_028131257.1.
- D-Glycerate 2-phosphate <=> H2O + Phosphoenolpyruvate in the cytosol. Enolase (EC 4.2.1.11), encoded by WP_022924472.1.
- ADP + H+ + Phosphoenolpyruvate => ATP + Pyruvate in the cytosol. Pyruvate kinase (EC 2.7.1.40), encoded by WP_022924075.1 or WP_022925580.1.
- L-Lactate + NAD+ <=> H+ + NADH + Pyruvate in the cytosol. L-lactate dehydrogenase (EC 1.1.1.27), encoded by WP_022923970.1 or WP_028131239.1.
- CoA + NAD+ + Pyruvate => Acetyl-CoA + CO2 + NADH in the cytosol. Pyruvate dehydrogenase (EC 2.3.1.12), encoded by WP_022924795.1 and WP_022925574.1 and WP_022925906.1.
- ATP + H2O + Pyruvate => AMP + 2 H+ + Phosphoenolpyruvate + Phosphate in the cytosol. Phosphoenolpyruvate synthase (EC 2.7.9.2), encoded by WP_022923812.1.
- D-Fructose 1,6-bisphosphate <=> Dihydroxyacetone phosphate + Glyceraldehyde 3-phosphate in the cytosol. Fructose-bisphosphate aldolase (EC 4.1.2.13), encoded by WP_022925391.1.
- Dihydroxyacetone phosphate <=> Glyceraldehyde 3-phosphate in the cytosol. Triose-phosphate isomerase (EC 5.3.1.1), encoded by WP_022924050.1 or WP_028130832.1.
- D-Fructose 6-phosphate <=> Dihydroxyacetone + Glyceraldehyde 3-phosphate in the cytosol. Fructose 6-phosphate aldolase (EC 4.1.2), no gene assigned.
- Glyceraldehyde 3-phosphate + NAD+ + Phosphate <=> 3-Phospho-D-glyceroyl phosphate + H+ + NADH in the cytosol. Glyceraldehyde-3-phosphate dehydrogenase (EC 1.2.1.59), encoded by WP_022924051.1.
- 3-Phospho-D-glycerate + ATP <=> 3-Phospho-D-glyceroyl phosphate + ADP in the cytosol. Phosphoglycerate kinase (EC 2.7.2.3), encoded by WP_022924050.1.
- D-Fructose 1,6-bisphosphate + H2O => D-Fructose 6-phosphate + Phosphate in the cytosol. Fructose-bisphosphatase (EC 3.1.3.11), encoded by WP_022925032.1 or WP_022926242.1.
- Beta D glucose 6 phosphate <=> D-Fructose 6-phosphate in the cytosol. Glucose 6 phosphate isomerase (EC 5.3.1.9), encoded by WP_022924044.1.
- D-Glucose 6-phosphate <=> D-Fructose 6-phosphate in the cytosol. Glucose-6-phosphate isomerase (EC 5.3.1.9), encoded by WP_022924044.1.
- NAD+ + Dihydrolipolprotein => H+ + NADH + Lipoylprotein in the cytosol. Glycine-cleavage complex (EC 1.8.1.4), no gene assigned.
- D-Glycerate 2-phosphate <=> 3-Phospho-D-glycerate in the cytosol. Phosphoglycerate mutase (EC 5.4.2.12), encoded by WP_022923982.1 or WP_022924672.1 or WP_022925651.1 or WP_022925965.1 or WP_084485208.1.
- D-Glucose 6-phosphate + H2O => D-Glucose + Phosphate in the cytosol. Glucose-6-phosphate phosphatase (EC 3.1.3.9), encoded by WP_022923282.1.
- ATP + D-Glucose => ADP + D-Glucose 6-phosphate + H+ in the cytosol. Hexokinase (D-glucose:ATP) (EC 2.7.1.2), encoded by WP_022924765.1 or WP_022924766.1.
- Glycogen => Branching glycogen in the cytosol. 1,4-alpha-glucan branching enzyme (glycogen -> bglycogen) (EC 2.4.1.18), encoded by WP_084485107.1.
- Branching glycogen + Phosphate => D-Glucose 1-phosphate in the cytosol. Glycogen phosphorylase (EC 2.4.1.1), encoded by WP_022925768.1.
- ATP + D-Glucose 1-phosphate + H+ => ADPglucose + Diphosphate in the cytosol. Glucose-1-phosphate adenylyltransferase (EC 2.7.7.27), encoded by WP_022924020.1.
- ADPglucose => ADP + Glycogen + H+ in the cytosol. Glycogen synthase (ADPGlc) (EC 2.4.1.21), no gene assigned.
- Glycogen + Phosphate => D-Glucose 1-phosphate in the cytosol. Glycogen phosphorylase, encoded by WP_022925768.1 or WP_084485107.1.
- Branching glycogen => Glycogen in the cytosol. Glycogen debranching enzyme (bglycogen -> glycogen) (EC 2.4.1.18), encoded by WP_022923817.1 or WP_022924367.1.

Genes: WP_022924621.1, WP_028131257.1, WP_022924472.1, WP_022925391.1, WP_022925032.1, WP_022926242.1, WP_022924044.1, WP_022923282.1, WP_022924051.1, WP_084485107.1, WP_022925768.1, WP_022923817.1, WP_022924367.1, WP_022924020.1, WP_022924765.1, WP_022924766.1, WP_022923970.1, WP_028131239.1, WP_022924795.1, WP_022925574.1, WP_022925906.1, WP_022924050.1, WP_022923982.1, WP_022924672.1, WP_022925651.1, WP_022925965.1, WP_084485208.1, WP_022923812.1, WP_022924075.1, WP_022925580.1, WP_028130832.1

Subsystem: Glycolysis / Gluconeogenesis